A KEGG organism pathway
Organism: Papio anubis (olive baboon) (Eukaryotes > Animals > Mammals > Primates)
Genes are placed on KEGG's reference pathway by orthology. The organism may not use every step.

[Interactions and regulation (reference wiring, genes placed by orthology)]
  ITPR1/ITPR3 is linked to NOS1 and CALM2 group (CALM2, CALML5, CALML3, CALM1, CALM3, CALML6, CALML4) via Calcium cation.
  CALM2 group activates CAMK2B group (CAMK2B, CAMK2D, CAMK2A, CAMK2G, 116269450 [CAMK2], 116269451 [CAMK2]).
  CAMK2B group activates NOS1 by phosphorylation.
  CAMK2B group indirectly activates MAPK3/MAPK1.
  NOS1 is linked to MAPK3/MAPK1 and RASD1 via Nitric oxide.
  RASD1 activates GNAI3 group (GNAI3, GNAI2, GNAI1, GNAO1, GNB1, GNB2, GNB3, GNB4, GNB5, GNG2, GNG3, GNG4, GNG5, GNG7, GNG8, GNG10, GNG11, GNG12, GNGT1, GNGT2, 116275838 [GNB5], 101000991 [GNG5]).
  GNAI3 group indirectly activates MAPK3/MAPK1.
  MAPK3/MAPK1 activates RPS6KA5 by phosphorylation.
  RYR2/RYR3/101026547 [RYR1] is linked to NOS1 and CALM2 group via Calcium cation.
  L-Glutamate is linked to GRIA1 group (GRIA1, GRIA2, GRIA3, GRIA4) and GRIN1 group (GRIN1, GRIN2A, GRIN2B, GRIN2C, GRIN2D) (relation type not given).
  GRIN1 group is linked to NOS1 and CALM2 group via Calcium cation.
  GRIN1 group indirectly activates CACNA1G/CACNA1I.
  CACNA1G/CACNA1I is linked to NOS1 and CALM2 group via Calcium cation.
  GRIA1 group indirectly activates GRIN1 group.
  GRIN1 group indirectly activates CACNA1C/CACNA1D.
  CACNA1C/CACNA1D is linked to CALM2 group and NOS1 via Calcium cation.
  NOS1 is linked to GUCY1A2 group (GUCY1A2, GUCY1A1, GUCY1B1, 101006944 [GUCY1B]) via Nitric oxide.
  GUCY1A2 group is linked to PRKG2 via 3',5'-Cyclic GMP.
  ADCYAP1 activates ADCYAP1R1.
  ADCYAP1R1 activates GNB1 group (GNB1, GNB2, GNB3, GNB4, GNB5, GNG2, GNG3, GNG4, GNG5, GNG7, GNG8, GNG10, GNG11, GNG12, GNGT1, GNGT2, 101006785 [GNAS], 103887915 [GNAS], 116275838 [GNB5], 101000991 [GNG5]).
  GNB1 group activates ADCY1 group (ADCY1, ADCY2, ADCY3, ADCY4, ADCY5, ADCY6, ADCY7, ADCY8, ADCY9, ADCY10, 101022784 [ADCY10]).
  ADCY1 group is linked to PRKACA/PRKACB/PRKACG via 3',5'-Cyclic AMP.
  PRKACA/PRKACB/PRKACG indirectly activates RPS6KA5.
  ADCYAP1R1 activates 101006785 [GNAS]/103887915 [GNAS].
  101006785 [GNAS]/103887915 [GNAS] activates ADCY1 group.
  101006785 [GNAS]/103887915 [GNAS] dissociates from GNB2 group (GNB1, GNB2, GNB3, GNB4, GNB5, GNG2, GNG3, GNG4, GNG5, GNG7, GNG8, GNG10, GNG11, GNG12, GNGT1, GNGT2, 116275838 [GNB5], 101000991 [GNG5]).
  GNB2 group indirectly activates MAPK3/MAPK1.
  RASD1 indirectly inhibits GNB2 group and PRKACA/PRKACB/PRKACG.
  Melatonin is linked to MTNR1B and MTNR1A (relation type not given).
  MTNR1B activates GNAI2 group (GNAI3, GNAI2, GNAI1, GNB1, GNB2, GNB3, GNB4, GNB5, GNG2, GNG3, GNG4, GNG5, GNG7, GNG8, GNG10, GNG11, GNG12, GNGT1, GNGT2, 116275838 [GNB5], 101000991 [GNG5]) and GNAQ group (GNAQ, GNB1, GNB2, GNB3, GNB4, GNB5, GNG2, GNG3, GNG4, GNG5, GNG7, GNG8, GNG10, GNG11, GNG12, GNGT1, GNGT2, 116275838 [GNB5], 101000991 [GNG5]).
  GNAI2 group inhibits ADCY1 group.
  GNAQ group activates PLCB1 group (PLCB1, PLCB4, PLCB2, PLCB3).
  PLCB1 group is linked to PRKCA/PRKCB/PRKCG via Diacylglycerol.
  MTNR1A activates GNAI2 group.
  GNAI2 group activates KCNJ3 group (KCNJ3, KCNJ6, KCNJ9, KCNJ5).

[Genes]
  CALM2 (100997036): calmodulin-2 [K02183]
  CALML5 (100997835): calmodulin-like protein 5 [K02183]
  CALML3 (100998530): calmodulin-like protein 3 [K02183]
  CALM1 (101007101): calmodulin-1 isoform X1 [K02183]
  CALM3 (101011767): calmodulin-3 isoform X2 [K02183]
  CALML6 (101017532): calmodulin-like protein 6 [K02183]
  CALML4 (101019754): LOW QUALITY PROTEIN: calmodulin-like protein 4 [K02183]
  PER2 (101001232): period circadian protein homolog 2 isoform X2 [K02633]
  PRKCA (101016532): protein kinase C alpha type isoform X4 [K02677; EC 2.7.11.13]
  MTNR1A (101005602): melatonin receptor type 1A [K04285]
  MTNR1B (100999162): melatonin receptor type 1B [K04286]
  PRKACA (101020553): cAMP-dependent protein kinase catalytic subunit alpha isoform X2 [K04345; EC 2.7.11.11]
  PRKACB (101026251): cAMP-dependent protein kinase catalytic subunit beta isoform X15 [K04345; EC 2.7.11.11]
  PRKACG (101026282): cAMP-dependent protein kinase catalytic subunit gamma [K04345; EC 2.7.11.11]
  GNG12 (101015176): guanine nucleotide-binding protein G(I)/G(S)/G(O) subunit gamma-12 [K04347]
  MAPK3 (101006756): mitogen-activated protein kinase 3 isoform X1 [K04371; EC 2.7.11.24]
  MAPK1 (101012041): mitogen-activated protein kinase 1 [K04371; EC 2.7.11.24]
  FOS (101021141): proto-oncogene c-Fos isoform X1 [K04379]
  RPS6KA5 (101012148): ribosomal protein S6 kinase alpha-5 isoform X1 [K04445; EC 2.7.11.1]
  CAMK2B (101008925): calcium/calmodulin-dependent protein kinase type II subunit beta isoform X10 [K04515; EC 2.7.11.17]
  CAMK2D (101009984): calcium/calmodulin-dependent protein kinase type II subunit delta isoform X37 [K04515; EC 2.7.11.17]
  CAMK2A (101011087): calcium/calmodulin-dependent protein kinase type II subunit alpha isoform X1 [K04515; EC 2.7.11.17]
  CAMK2G (101019885): calcium/calmodulin-dependent protein kinase type II subunit gamma isoform X18 [K04515; EC 2.7.11.17]
  116269450: calcium/calmodulin-dependent protein kinase type II subunit gamma-like isoform X1 [K04515; EC 2.7.11.17]
  116269451: calcium/calmodulin-dependent protein kinase type II subunit gamma-like isoform X1 [K04515; EC 2.7.11.17]
  GNAO1 (101018328): guanine nucleotide-binding protein G(o) subunit alpha isoform X2 [K04534]
  GNB1 (101016713): guanine nucleotide-binding protein G(I)/G(S)/G(T) subunit beta-1 isoform X1 [K04536]
  GNB2 (101017982): guanine nucleotide-binding protein G(I)/G(S)/G(T) subunit beta-2 [K04537]
  GNB4 (101003812): guanine nucleotide-binding protein subunit beta-4 isoform X1 [K04538]
  GNB5 (101004338): guanine nucleotide-binding protein subunit beta-5 [K04539]
  116275838: guanine nucleotide-binding protein subunit beta-5 [K04539]
  GNG3 (101009143): guanine nucleotide-binding protein G(I)/G(S)/G(O) subunit gamma-3 [K04540]
  GNG4 (101024158): guanine nucleotide-binding protein G(I)/G(S)/G(O) subunit gamma-4 [K04541]
  GNG5 (100997854): guanine nucleotide-binding protein G(I)/G(S)/G(O) subunit gamma-5 [K04542]
  101000991: guanine nucleotide-binding protein G(I)/G(S)/G(O) subunit gamma-5 [K04542]
  GNG7 (101012463): guanine nucleotide-binding protein G(I)/G(S)/G(O) subunit gamma-7 [K04543]
  GNG8 (108583299): guanine nucleotide-binding protein G(I)/G(S)/G(O) subunit gamma-8 [K04544]
  GNG10 (101004170): guanine nucleotide-binding protein G(I)/G(S)/G(O) subunit gamma-10 [K04545]
  GNG11 (101006936): guanine nucleotide-binding protein G(I)/G(S)/G(O) subunit gamma-11 [K04546]
  GNGT1 (101008105): guanine nucleotide-binding protein G(T) subunit gamma-T1 [K04548]
  GNGT2 (101021341): guanine nucleotide-binding protein G(I)/G(S)/G(O) subunit gamma-T2 [K04549]
  ADCYAP1R1 (101026284): pituitary adenylate cyclase-activating polypeptide type I receptor [K04587]
  GNAI3 (101011013): guanine nucleotide-binding protein G(i) subunit alpha [K04630]
  GNAI2 (101011251): guanine nucleotide-binding protein G(i) subunit alpha-2 isoform X1 [K04630]
  GNAI1 (101020528): guanine nucleotide-binding protein G(i) subunit alpha-1 isoform X1 [K04630]
  101006785: guanine nucleotide-binding protein G(s) subunit alpha [K04632]
  103887915: guanine nucleotide-binding protein G(s) subunit alpha [K04632]
  GNAQ (101024177): guanine nucleotide-binding protein G(q) subunit alpha isoform X2 [K04634]
  CACNA1C (101026237): voltage-dependent L-type calcium channel subunit alpha-1C isoform X7 [K04850]
  CACNA1D (101002070): voltage-dependent L-type calcium channel subunit alpha-1D isoform X6 [K04851]
  CACNA1G (101014610): voltage-dependent calcium channel T type alpha-1G [K04854]
  CACNA1I (101017404): voltage-dependent calcium channel T type alpha-1I [K04856]
  ITPR1 (101017317): inositol 1,4,5-trisphosphate receptor type 1 isoform X1 [K04958]
  ITPR3 (101001272): inositol 1,4,5-trisphosphate receptor type 3 isoform X1 [K04960]
  101026547: ryanodine receptor 1 [K04961]
  RYR2 (101014706): ryanodine receptor 2 isoform X1 [K04962]
  RYR3 (101014060): ryanodine receptor 3 isoform X1 [K04963]
  KCNJ3 (100999253): G protein-activated inward rectifier potassium channel 1 [K04997]
  KCNJ5 (101001253): G protein-activated inward rectifier potassium channel 4 isoform X3 [K04999]
  KCNJ6 (101007744): G protein-activated inward rectifier potassium channel 2 [K05000]
  KCNJ9 (103877135): G protein-activated inward rectifier potassium channel 3 isoform X3 [K05002]
  GRIA1 (101000382): glutamate receptor 1 isoform X1 [K05197]
  GRIA2 (101026424): glutamate receptor 2 isoform X1 [K05198]
  GRIA3 (101020351): glutamate receptor 3 isoform X2 [K05199]
  GRIA4 (101012565): glutamate receptor 4 isoform X1 [K05200]
  GRIN1 (101001959): glutamate receptor ionotropic, NMDA 1 isoform X3 [K05208]
  GRIN2A (101002110): glutamate receptor ionotropic, NMDA 2A isoform X1 [K05209]
  GRIN2B (101009230): glutamate receptor ionotropic, NMDA 2B [K05210]
  GRIN2C (101018050): glutamate receptor ionotropic, NMDA 2C isoform X3 [K05211]
  GRIN2D (101014632): glutamate receptor ionotropic, NMDA 2D [K05212]
  ADCYAP1 (101021595): pituitary adenylate cyclase-activating polypeptide [K05262]
  PLCB1 (100998763): 1-phosphatidylinositol 4,5-bisphosphate phosphodiesterase beta-1 isoform X1 [K05858; EC 3.1.4.11]
  PLCB4 (100999120): 1-phosphatidylinositol 4,5-bisphosphate phosphodiesterase beta-4 isoform X5 [K05858; EC 3.1.4.11]
  PLCB2 (101010000): 1-phosphatidylinositol 4,5-bisphosphate phosphodiesterase beta-2 isoform X4 [K05858; EC 3.1.4.11]
  PLCB3 (101012903): 1-phosphatidylinositol 4,5-bisphosphate phosphodiesterase beta-3 [K05858; EC 3.1.4.11]
  GNB3 (100997846): guanine nucleotide-binding protein G(I)/G(S)/G(T) subunit beta-3 [K07825]
  GNG2 (101011441): guanine nucleotide-binding protein G(I)/G(S)/G(O) subunit gamma-2 [K07826]
  RASD1 (101010808): RAS, dexamethasone-induced Ras-related protein 1 [K07843]
  ADCY1 (100998237): adenylate cyclase type 1 [K08041; EC 4.6.1.1]
  ADCY2 (101006754): adenylate cyclase type 2 isoform X1 [K08042; EC 4.6.1.1]
  ADCY3 (101006469): adenylate cyclase type 3 isoform X1 [K08043; EC 4.6.1.1]
  ADCY4 (101021139): adenylate cyclase type 4 isoform X1 [K08044; EC 4.6.1.1]
  ADCY5 (101014828): adenylate cyclase type 5 [K08045; EC 4.6.1.1]
  ADCY6 (101008785): adenylate cyclase type 6 isoform X3 [K08046; EC 4.6.1.1]
  ADCY7 (101000833): adenylate cyclase type 7 isoform X1 [K08047; EC 4.6.1.1]
  ADCY8 (101007115): adenylate cyclase type 8 isoform X3 [K08048; EC 4.6.1.1]
  ADCY9 (101004325): adenylate cyclase type 9 isoform X2 [K08049; EC 4.6.1.1]
  ADCY10 (101002991): adenylate cyclase type 10 isoform X1 [K11265; EC 4.6.1.1]
  101022784: adenylate cyclase type 10-like isoform X2 [K11265; EC 4.6.1.1]
  GUCY1A2 (101014715): guanylate cyclase soluble subunit alpha-2 [K12318; EC 4.6.1.2]
  GUCY1A1 (103884727): guanylate cyclase soluble subunit alpha-1 isoform X1 [K12318; EC 4.6.1.2]
  101006944: LOW QUALITY PROTEIN: guanylate cyclase soluble subunit beta-2-like [K12319; EC 4.6.1.2]
  GUCY1B1 (101024208): guanylate cyclase soluble subunit beta-1 isoform X1 [K12319; EC 4.6.1.2]
  NOS1 (101025542): nitric oxide synthase, brain isoform X1 [K13240; EC 1.14.13.39]
  PRKG2 (101021599): cGMP-dependent protein kinase 2 isoform X1 [K19477; EC 2.7.11.12]
  PRKCB (101009865): protein kinase C beta type isoform X1 [K19662; EC 2.7.11.13]
  PRKCG (100137333): protein kinase C gamma type [K19663; EC 2.7.11.13]
  PER1 (101017574): period circadian protein homolog 1 isoform X1 [K21944]
  PER3 (101017174): period circadian protein homolog 3 isoform X1 [K21945]

Name of this pathway: Circadian entrainment - Papio anubis (olive baboon)
KEGG pathway panu04713
Class: Organismal Systems > Environmental adaptation
